Proteasomal Pup-dependent pathway in Corynebacterium urogenitale

Class: Protein degradation. Proteins placed by automatic annotation (unreviewed entries).

Other members. Genes: pafA (CUROG_04785, A0A5J6ZAF9), pup (CUROG_04790, A0A5J6ZBX7)
